Organism: Nyssa sinensis. Proteins placed by automatic annotation (unreviewed entries).

Sub-pathway: UMP from uridine
Step 1 of 1: uridine/cytidine kinase (EC 2.7.1.48). Genes: F0562_004881 (A0A5J5AK69), F0562_004513 (A0A5J5C012)
  uridine + ATP = UMP + ADP + H(+) [RHEA:16825]
  cytidine + ATP = CMP + ADP + H(+) [RHEA:24674]
Step 1 of 1: uridine/cytidine kinase (EC 2.7.1.48). Genes: F0562_008672 (A0A5J5A9Y5)
  cytidine + ATP = CMP + ADP + H(+) [RHEA:24674]
  uridine + ATP = UMP + ADP + H(+) [RHEA:16825]

Not placed at a step:
Other members. Genes: F0562_016670 (A0A5J4ZGK5), F0562_009945 (A0A5J5A1A0)

Pathway: UMP biosynthesis via salvage pathway (pyrimidine metabolism) in Nyssa sinensis.
